MapMan bin: Carbohydrate metabolism > fermentation > lactic acid fermentation
Species: Oropetium thomaeum
Database: MapMan bin assignment (PLAZA 5.0)
Identifier: 3.11.2
Parent bin: Carbohydrate metabolism > fermentation
Child terms with annotated genes: Carbohydrate metabolism > fermentation > lactic acid fermentation > L-lactate dehydrogenase (2)

Carbohydrate metabolism > fermentation > lactic acid fermentation > L-lactate dehydrogenase (2):
Ot_Chr1_g25721, Ot_Chr1_gn31420
